Cellulose degradation in Grifola frondosa

Class: Glycan metabolism. Proteins placed by automatic annotation (unreviewed entries).

Other members. Genes: bglK (A0H81_04702, A0A1C7MG99)
